Protein export - Methylovorus sp. MP688
KEGG pathway mep03060
Organism: Methylovorus sp. MP688 (Prokaryotes > Bacteria > Betaproteobacteria > Methylovorus)
The steps and any description are KEGG's general ones. This genome's genes are matched to them by orthology.
Class: Genetic Information Processing > Folding, sorting and degradation

## Genes
* secY (MPQ_0340): preprotein translocase, SecY subunit [K03076]
* secE (MPQ_0307): preprotein translocase, SecE subunit [K03073]
* secG (MPQ_0703): preprotein translocase, SecG subunit [K03075]
* secD (MPQ_2187): protein-export membrane protein SecD [K03072]
* secF (MPQ_2188): protein-export membrane protein SecF [K03074]
* yajC (MPQ_2186): preprotein translocase, YajC subunit [K03210]
* yidC (MPQ_2771): 60 kDa inner membrane insertion protein [K03217]
* secA (MPQ_0520): preprotein translocase, SecA subunit [K03070; EC 7.4.2.8]
* secB (MPQ_0579): protein-export protein SecB [K03071]
* ffh (MPQ_2179): signal recognition particle protein [K03106; EC 3.6.5.4]
* ftsY (MPQ_1938): signal recognition particle-docking protein FtsY [K03110]
* tatA (MPQ_0289): twin-arginine translocation protein, TatA/E family subunit [K03116]
* MPQ_0290: twin-arginine translocation protein, TatB subunit [K03117]
* tatC (MPQ_0291): Sec-independent protein translocase, TatC subunit [K03118]
* lepB (MPQ_1785): signal peptidase I [K03100; EC 3.4.21.89]
* lspA (MPQ_0547): lipoprotein signal peptidase [K03101; EC 3.4.23.36]
